L-phenylalanine degradation in Colwellia psychrerythraea

Class: Amino-acid degradation. Proteins placed by automatic annotation (unreviewed entries).

Sub-pathway: acetoacetate and fumarate from L-phenylalanine
Step 1 of 6: phenylalanine 4-monooxygenase (EC 1.14.16.1). Genes: ND2E_2624 (A0A099KU48)
  (6R)-L-erythro-5,6,7,8-tetrahydrobiopterin + L-phenylalanine + O2 = (4aS,6R)-4a-hydroxy-L-erythro-5,6,7,8-tetrahydrobiopterin + L-tyrosine [RHEA:20273]
